# Lipid metabolism > lipid degradation > fatty acid degradation > auxiliary degradation activities > dienoyl-CoA isomerase

Organism: Marchantia polymorpha
Source: MapMan bin assignment (PLAZA 5.0)

Genes assigned to this bin (1):
- Mapoly0065s0040

Identifier: 5.7.3.5.2
Parent bin: Lipid metabolism > lipid degradation > fatty acid degradation > auxiliary degradation activities
